Clusters of the STRING functional association network
Organism: Cupriavidus basilensis
Each line gives the genes, then the name.

AJG18742.1, AJG19295.1, AJG19436.1, AJG19542.1, acpP, AJG20995.1, AJG21060.1, AJG21062.1, AJG22107.1, AJG22317.1, AJG22336.1, AJG22337.1, AJG22339.1, AJG22387.1, AJG22443.1, AJG22493.1, AJG22559.1, AJG22924.1, AJG23298.1, AJG23309.1, AJG23335.1, AJG23400.1, AJG23403.1, AJG23489.1, AJG24109.1, AJG24783.1, AJG24840.1, AJG24895.1 -> Long-chain fatty acid metabolic process, and Cytochrome P450, B-class
AJG18599.1, AJG18600.1, AJG18601.1, AJG18602.1, AJG23990.1 -> Mixed, incl. PIN domain, and Peptidase M14, carboxypeptidase A
AJG18742.1, AJG19295.1, AJG21060.1, AJG21062.1, AJG22107.1, AJG22443.1, AJG22559.1, AJG22924.1, AJG23298.1, AJG23309.1, AJG23335.1, AJG23400.1, AJG23403.1, AJG24840.1, AJG24895.1 -> Long-chain fatty acid metabolic process
AJG18043.1, AJG20195.1, AJG20686.1, AJG21024.1, AJG21745.1 -> Mixed, incl. Sodium/solute symporter, conserved site, and Fido domain
AJG17581.1, AJG17582.1, AJG17703.1, AJG17730.1, AJG17754.1, AJG17769.1, bioC, lolB, AJG17828.1, AJG17842.1, lptA, AJG17844.1, lptD, surA, rsmA, AJG18062.1, AJG18123.1, lolA, AJG18635.1, AJG18636.1, AJG18665.1, AJG18666.1, AJG18667.1, lolD, AJG18669.1, ftsB, AJG18697.1, bamD, AJG19211.1, AJG19212.1, AJG19773.1, AJG19774.1, AJG19786.1, bamA, AJG19932.1, AJG20028.1, bamB, AJG20046.1, AJG20119.1, AJG20135.1, AJG20631.1, AJG20675.1, AJG20676.1, lptE, bamE, zapD, yacG, AJG21168.1, AJG21177.1, AJG21178.1, AJG21357.1, AJG24786.1, AJG24815.1 -> Mixed, incl. Membrane assembly, and Lipoprotein localization
AJG17581.1, AJG17582.1, AJG17730.1, lolB, AJG17828.1, AJG17842.1, lptA, AJG17844.1, lptD, surA, rsmA, lolA, AJG18635.1, AJG18665.1, AJG18666.1, AJG18667.1, lolD, AJG18669.1, AJG18697.1, bamD, AJG19786.1, bamA, bamB, AJG20046.1, AJG20631.1, AJG20675.1, AJG20676.1, lptE, bamE, AJG21168.1, AJG21357.1, AJG24815.1 -> Mixed, incl. Gram-negative-bacterium-type cell outer membrane assembly, and Lipoprotein localization
AJG17581.1, AJG17582.1, lolB, AJG17828.1, AJG17842.1, lptA, AJG17844.1, lptD, surA, rsmA, AJG18635.1, AJG18697.1, bamD, bamA, bamB, AJG20046.1, AJG20675.1, AJG20676.1, lptE, bamE, AJG21168.1, AJG21357.1, AJG24815.1 -> Mixed, incl. Gram-negative-bacterium-type cell outer membrane assembly, and Permease LptG/LptF-related
AJG19295.1, AJG21060.1, AJG21062.1, AJG22107.1, AJG22443.1, AJG22924.1, AJG23309.1, AJG23400.1, AJG23403.1, AJG24895.1 -> Long-chain fatty acid metabolic process
lptD, surA, rsmA, AJG18697.1, bamD, bamA, bamB, AJG20046.1, lptE, bamE, AJG21357.1 -> Gram-negative-bacterium-type cell outer membrane assembly, and Bacterial OsmY and nodulation domain
AJG18697.1, bamD, bamA, bamB, AJG20046.1, bamE -> Gram-negative-bacterium-type cell outer membrane assembly
AJG19295.1, AJG23309.1, AJG23400.1, AJG23403.1, AJG24895.1 -> Fatty acid ligase activity, and Long-chain fatty acid metabolic process
AJG17842.1, lptA, AJG17844.1, AJG20675.1, AJG20676.1 -> Permease LptG/LptF-related, and Lipopolysaccharide transport
lolA, AJG18665.1, AJG18666.1, AJG18667.1, lolD, AJG18669.1 -> Lipoprotein transport, and DHHA1 domain
AJG17703.1, AJG17754.1, AJG17769.1, bioC, AJG18062.1, AJG18123.1, AJG18636.1, ftsB, AJG19773.1, AJG19774.1, AJG19932.1, AJG20028.1, AJG20119.1, AJG20135.1, zapD, yacG, AJG21177.1, AJG21178.1, AJG24786.1 -> Mixed, incl. Methyltransferase type 11, and Reproduction
AJG17703.1, AJG17769.1, bioC, AJG18062.1, AJG18636.1, ftsB, AJG19773.1, AJG19774.1, AJG19932.1, AJG20028.1, AJG21177.1, AJG21178.1 -> Mostly uncharacterized, incl. Methyltransferase domain, and Regulation of protein catabolic process
AJG17769.1, ftsB, AJG20028.1, AJG21177.1, AJG21178.1 -> Mixed, incl. Regulation of protein catabolic process, and Cell division site
AJG17703.1, bioC, AJG18062.1, AJG18636.1, AJG19932.1 -> Mixed, incl. Methyltransferase domain, and S-adenosyl-L-methionine-dependent methyltransferase superfamily
AJG17754.1, AJG18123.1, AJG20119.1, AJG20135.1, zapD, yacG, AJG24786.1 -> Mixed, incl. RNA capping, and ATPase regulator activity
AJG21060.1, AJG21062.1, AJG22107.1, AJG22443.1, AJG22924.1 -> Long-chain fatty acid metabolic process
AJG17548.1, AJG17549.1, AJG17550.1, tatC, tatB, tatA, AJG21190.1, AJG21191.1, AJG21203.1, AJG21204.1, AJG21205.1, AJG21206.1, AJG21207.1, AJG21208.1, AJG21209.1, AJG21210.1, AJG21211.1, AJG21938.1, AJG23197.1, AJG23976.1, AJG23977.1, AJG23979.1, AJG24952.1, AJG24953.1 -> Phospholipid transport, and TAT protein transport complex
AJG17548.1, AJG17549.1, AJG17550.1, AJG21203.1, AJG21204.1, AJG21205.1, AJG21206.1, AJG21207.1, AJG21208.1, AJG21209.1, AJG21210.1, AJG21211.1, AJG21938.1, AJG23197.1, AJG23976.1, AJG23977.1, AJG23979.1 -> Phospholipid transport, and BolA protein
AJG17548.1, AJG17549.1, AJG17550.1, AJG21206.1, AJG21207.1, AJG21208.1, AJG21209.1, AJG21210.1, AJG21211.1, AJG21938.1, AJG23197.1 -> Phospholipid transport
AJG17548.1, AJG17549.1, AJG17550.1, AJG21209.1, AJG21210.1, AJG21211.1 -> Phospholipid transport
tatC, tatB, tatA, AJG21190.1, AJG21191.1 -> TAT protein transport complex, and HIT domain
AJG18418.1, AJG20960.1, AJG20962.1, mpl, AJG20964.1, AJG20970.1, tpx, AJG20973.1 -> Mixed, incl. Glycine zipper 2TM domain, and Thioredoxin peroxidase activity
AJG17546.1, AJG17547.1, AJG17553.1, AJG17707.1, AJG17832.1, AJG18422.1, AJG18423.1, AJG18624.1, AJG19799.1, AJG19805.1, AJG19952.1, AJG20017.1, AJG20080.1, AJG20081.1, AJG20361.1, AJG20839.1, AJG20912.1, AJG20913.1, AJG20914.1, AJG20915.1, AJG20930.1, AJG21015.1, AJG21423.1, AJG21441.1, AJG21502.1, AJG21565.1, AJG21599.1, AJG21656.1, AJG21835.1, AJG21836.1, AJG21837.1, AJG21838.1, AJG21839.1, AJG21840.1, AJG21841.1, AJG21842.1, AJG21843.1, AJG21844.1, AJG22873.1, AJG23007.1, AJG24427.1, AJG24555.1, AJG24569.1, AJG24737.1, AJG24852.1 -> Mixed, incl. Extracellular polysaccharide metabolic process, and Signal transduction histidine kinase, dimerisation/phosphoacceptor domain
AJG17707.1, AJG18624.1, AJG19799.1, AJG19805.1, AJG19952.1, AJG20080.1, AJG20081.1, AJG20361.1, AJG20839.1, AJG20912.1, AJG20913.1, AJG20914.1, AJG20915.1, AJG20930.1, AJG21015.1, AJG21423.1, AJG21441.1, AJG21502.1, AJG21565.1, AJG21599.1, AJG21656.1, AJG21835.1, AJG21836.1, AJG21837.1, AJG21838.1, AJG21839.1, AJG21840.1, AJG21841.1, AJG21842.1, AJG21843.1, AJG21844.1, AJG22873.1, AJG23007.1, AJG24427.1, AJG24555.1, AJG24737.1, AJG24852.1 -> Mixed, incl. Extracellular polysaccharide metabolic process, and Signal transduction histidine kinase, dimerisation/phosphoacceptor domain
AJG17707.1, AJG18624.1, AJG19799.1, AJG19952.1, AJG20080.1, AJG20081.1, AJG20839.1, AJG20912.1, AJG20913.1, AJG20914.1, AJG20915.1, AJG20930.1, AJG21423.1, AJG21502.1, AJG21565.1, AJG21599.1, AJG21835.1, AJG21836.1, AJG21837.1, AJG21838.1, AJG21839.1, AJG21840.1, AJG21841.1, AJG21842.1, AJG21843.1, AJG21844.1, AJG22873.1, AJG23007.1, AJG24737.1, AJG24852.1 -> Mixed, incl. Extracellular polysaccharide metabolic process, and PD-(D/E)XK nuclease superfamily
AJG17707.1, AJG18624.1, AJG19799.1, AJG19952.1, AJG20080.1, AJG20081.1, AJG20839.1, AJG20912.1, AJG20913.1, AJG20914.1, AJG20915.1, AJG20930.1, AJG21423.1, AJG21502.1, AJG21565.1, AJG21599.1, AJG22873.1, AJG23007.1, AJG24737.1, AJG24852.1 -> Mixed, incl. PD-(D/E)XK nuclease superfamily, and Signal transduction histidine kinase, dimerisation/phosphoacceptor domain
AJG17707.1, AJG18624.1, AJG19799.1, AJG19952.1, AJG20080.1, AJG20081.1, AJG20839.1, AJG20930.1, AJG21423.1, AJG21502.1, AJG21599.1, AJG23007.1, AJG24852.1 -> Mixed, incl. PD-(D/E)XK nuclease superfamily, and MFS_1 like family
AJG18624.1, AJG20080.1, AJG20081.1, AJG21502.1, AJG21599.1 -> PD-(D/E)XK nuclease superfamily, and Rhomboid-like superfamily
AJG20912.1, AJG20913.1, AJG20914.1, AJG20915.1, AJG21565.1, AJG22873.1, AJG24737.1 -> Mixed, incl. Histone-like protein H-NS, C-terminal domain superfamily, and Methyltransferase domain
AJG21835.1, AJG21836.1, AJG21837.1, AJG21838.1, AJG21839.1, AJG21840.1, AJG21841.1, AJG21842.1, AJG21843.1, AJG21844.1 -> Extracellular polysaccharide metabolic process, and PAS fold
AJG21837.1, AJG21838.1, AJG21839.1, AJG21840.1, AJG21841.1 -> Extracellular polysaccharide metabolic process
AJG19805.1, AJG20361.1, AJG21015.1, AJG21441.1, AJG21656.1, AJG24427.1, AJG24555.1 -> Mixed, incl. YXWGXW repeat, and Electron transporter, transferring electrons within the cyclic electron transport pathway of photosynthesis activity
AJG17546.1, AJG17547.1, AJG17553.1, AJG17832.1, AJG18422.1, AJG18423.1, AJG20017.1, AJG24569.1 -> Mixed, incl. Glycosaminoglycan binding, and Serine/threonine-protein kinase, active site
AJG19589.1, AJG20049.1, AJG20050.1, AJG20290.1, AJG20524.1, AJG20525.1, AJG20526.1, AJG20527.1, AJG20528.1, AJG20529.1, AJG20531.1, AJG20532.1, AJG20533.1, AJG20534.1, AJG20535.1, AJG20798.1, AJG20799.1, AJG20800.1, AJG20801.1, AJG20802.1, AJG20803.1, AJG20896.1, AJG20897.1, AJG21025.1, AJG21026.1, AJG21027.1, AJG21220.1, AJG21221.1, AJG21222.1, AJG21223.1, AJG21224.1, AJG21307.1, AJG21308.1, AJG21309.1, AJG21310.1, AJG21311.1, AJG21312.1, AJG21313.1, AJG21314.1, AJG21315.1, AJG21316.1, AJG21317.1, AJG21318.1, AJG21519.1 -> Pilus organization, and Protein secretion by the type II secretion system
AJG19589.1, AJG20290.1, AJG20524.1, AJG20525.1, AJG20526.1, AJG20527.1, AJG20528.1, AJG20529.1, AJG20531.1, AJG20532.1, AJG20533.1, AJG20534.1, AJG20535.1, AJG20798.1, AJG20799.1, AJG20800.1, AJG20801.1, AJG20802.1, AJG20803.1, AJG20896.1, AJG20897.1, AJG21025.1, AJG21026.1, AJG21027.1, AJG21220.1, AJG21221.1, AJG21222.1, AJG21223.1, AJG21224.1, AJG21519.1 -> Pilus organization, and Type II transport protein GspH
AJG19589.1, AJG20290.1, AJG20524.1, AJG20525.1, AJG20526.1, AJG20527.1, AJG20528.1, AJG20529.1, AJG20531.1, AJG20532.1, AJG20533.1, AJG20534.1, AJG20535.1, AJG20798.1, AJG20799.1, AJG20800.1, AJG20801.1, AJG20802.1, AJG20803.1, AJG21220.1, AJG21221.1, AJG21222.1, AJG21223.1, AJG21224.1, AJG21519.1 -> Pilus assembly, and Type II transport protein GspH
AJG19589.1, AJG20290.1, AJG20524.1, AJG20525.1, AJG20526.1, AJG20527.1, AJG20528.1, AJG20529.1, AJG20798.1, AJG20799.1, AJG20800.1, AJG20801.1, AJG20802.1, AJG20803.1, AJG21220.1, AJG21221.1, AJG21222.1, AJG21223.1, AJG21224.1, AJG21519.1 -> Pilus assembly, and PilC beta-propeller domain
